Glutathione biosynthesis in Trachymyrmex septentrionalis

Class: Sulfur metabolism. Proteins placed by automatic annotation (unreviewed entries).

Sub-pathway: glutathione from L-cysteine and L-glutamate
Step 1 of 2: glutamate--cysteine ligase (EC 6.3.2.2). Genes: ALC56_00906 (A0A151K153)
  L-cysteine + L-glutamate + ATP = gamma-L-glutamyl-L-cysteine + ADP + phosphate + H(+) [RHEA:13285]
Step 2 of 2: glutathione synthase (EC 6.3.2.3). Genes: ALC56_13038 (A0A195EXC9)
  gamma-L-glutamyl-L-cysteine + glycine + ATP = glutathione + ADP + phosphate + H(+) [RHEA:13557]
Step 2 of 2: glutathione synthase (EC 6.3.2.3). Genes: ALC56_13738 (A0A195EUQ0)
  gamma-L-glutamyl-L-cysteine + glycine + ATP = glutathione + ADP + phosphate + H(+) [RHEA:13557]
  gamma-L-glutamyl-(2S)-2-aminobutanoate + glycine + ATP = ophthalmate + ADP + phosphate + H(+) [RHEA:72075]

Not placed at a step:
Other members. Genes: ALC56_06655 (A0A151JWN8)
